One subsystem of EMBL GEMs Mycobacterium chelonae CCUG 47445, a genome-scale metabolic model of Mycobacterium chelonae CCUG 47445: 4 reactions and 1 gene.
The model file names no subsystems; reactions are grouped by the subsystem or pathway that their identifiers have in BiGG, VMH, KEGG or MetaCyc, so a group may be only a fragment of its pathway.

1. DCPDPS
   Farnesyl diphosphate + 7 Isopentenyl diphosphate -> 7 Diphosphate + (E,E,E,E,E,E,E,Z,Z) Decaprenyl diphosphate  (cytosol)

2. UDPDPS2
   Isopentenyl diphosphate + (E,E,E,E,E,E,E,Z,Z) Decaprenyl diphosphate -> Diphosphate + Undecaprenyl diphosphate  (cytosol)
   Genes: BB28_RS08880

3. Decaprenyl synthase, EC 2.5.1.91
   Farnesyl diphosphate + 7 Isopentenyl diphosphate -> 7 Diphosphate + All trans Decaprenyl diphosphate  (cytosol)

4. Undecaprenyl-diphosphate synthase
   Isopentenyl diphosphate + All trans Decaprenyl diphosphate -> Diphosphate + Undecaprenyl diphosphate  (cytosol)
   Genes: BB28_RS08880

Subsystem: Polyprenyl Metabolism